Arginine and proline metabolism - Photobacterium sp. CCB-ST2H9
KEGG pathway phot00330
Organism: Photobacterium sp. CCB-ST2H9 (Prokaryotes > Bacteria > other Gammaproteobacteria > Photobacterium)
Projected from a reference pathway through KEGG orthologs, so not all of it need apply to this organism.
Only part of this genome's gene assignments is listed here.
Class: Metabolism > Amino acid metabolism

## Proline biosynthesis, glutamate => proline (module M00015, complete in this genome)
1) L-Glutamate => L-Glutamyl 5-phosphate. ATP + L-Glutamate <=> ADP + L-Glutamyl 5-phosphate (R00239, EC 2.7.2.11). Catalysed by glutamate 5-kinase: proB (L4174_004065).
2) L-Glutamyl 5-phosphate => L-Glutamate 5-semialdehyde. Reaction R03313.
3) L-Glutamate 5-semialdehyde <=> (S)-1-Pyrroline-5-carboxylate. L-Glutamate 5-semialdehyde <=> (S)-1-Pyrroline-5-carboxylate + H2O (R03314). Non-enzymatic.
4) (S)-1-Pyrroline-5-carboxylate <=> L-Proline. L-Proline + NADP+ <=> (S)-1-Pyrroline-5-carboxylate + NADPH + H+ (R01251, EC 1.5.1.2). Catalysed by pyrroline-5-carboxylate reductase: proC (L4174_002415).

## Proline degradation, proline => glutamate (module M00970, complete in this genome)
1) L-Proline => (S)-1-Pyrroline-5-carboxylate. L-Proline + Quinone <=> (S)-1-Pyrroline-5-carboxylate + Hydroquinone (R01253, EC 1.5.5.2). Catalysed by RHH-type transcriptional regulator, proline utilization regulon repressor / proline dehydrogenase / delta 1-pyrroline-5-carboxylate dehydrogenase: putA (L4174_022475).
2) (S)-1-Pyrroline-5-carboxylate <=> L-Glutamate 5-semialdehyde. L-Glutamate 5-semialdehyde <=> (S)-1-Pyrroline-5-carboxylate + H2O (R03314). Non-enzymatic.
3) L-Glutamate 5-semialdehyde => L-Glutamate. L-Glutamate 5-semialdehyde + NADP+ + H2O <=> L-Glutamate + NADPH + H+ (R13148, EC 1.2.1.88). Catalysed by RHH-type transcriptional regulator, proline utilization regulon repressor / proline dehydrogenase / delta 1-pyrroline-5-carboxylate dehydrogenase: putA.

## Arginine succinyltransferase pathway, arginine => glutamate (module M00879, partly present)
1) L-Arginine => N2-Succinyl-L-arginine. Succinyl-CoA + L-Arginine <=> CoA + N2-Succinyl-L-arginine (R00832, EC 2.3.1.109). Catalysed by arginine N-succinyltransferase: astA (L4174_001305).
2) N2-Succinyl-L-arginine => N2-Succinyl-L-ornithine. N2-Succinyl-L-arginine + 2 H2O <=> N2-Succinyl-L-ornithine + CO2 + 2 Ammonia (R04189, EC 3.5.3.23). Catalysed by succinylarginine dihydrolase: astB (L4174_020755).
3) N2-Succinyl-L-ornithine => N-Succinyl-L-glutamate 5-semialdehyde. Reaction R04217.
4) N-Succinyl-L-glutamate 5-semialdehyde => N-Succinyl-L-glutamate. N-Succinyl-L-glutamate 5-semialdehyde + NAD+ + H2O <=> N-Succinyl-L-glutamate + NADH + H+ (R05049, EC 1.2.1.71). Catalysed by succinylglutamic semialdehyde dehydrogenase: astD (L4174_001310).
5) N-Succinyl-L-glutamate => L-Glutamate. Reaction R00411.

## Further reactions
Putrescine => gamma-L-Glutamylputrescine. ATP + L-Glutamate + Putrescine <=> ADP + Orthophosphate + gamma-L-Glutamylputrescine (R07414, EC 6.3.1.11). Catalysed by gamma-glutamylputrescine synthase: L4174_019295.
(S)-1-Pyrroline-5-carboxylate <=> L-Proline. L-Proline + NAD+ <=> (S)-1-Pyrroline-5-carboxylate + NADH + H+ (R01248, EC 1.5.1.2). Catalysed by pyrroline-5-carboxylate reductase: proC.
Agmatine => N-Carbamoylputrescine. Agmatine + H2O <=> N-Carbamoylputrescine + Ammonia (R01416, EC 3.5.3.12). Catalysed by agmatine deiminase: aguA (L4174_019265).
N-Carbamoylputrescine => Putrescine. N-Carbamoylputrescine + H2O <=> Putrescine + CO2 + Ammonia (R01152, EC 3.5.1.53). Catalysed by N-carbamoylputrescine amidase: aguB (L4174_019270).
Carboxyspermidine => Spermidine. Carboxyspermidine <=> Spermidine + CO2 (R09081, EC 4.1.1.96). Catalysed by carboxynorspermidine decarboxylase: nspC (L4174_006745).
L-Glutamate 5-semialdehyde => L-Glutamate. L-Glutamate 5-semialdehyde + NAD+ + H2O <=> L-Glutamate + NADH + H+ (R00245, EC 1.2.1.88). Catalysed by RHH-type transcriptional regulator, proline utilization regulon repressor / proline dehydrogenase / delta 1-pyrroline-5-carboxylate dehydrogenase: putA.
(S)-1-Pyrroline-5-carboxylate => L-Glutamate. (S)-1-Pyrroline-5-carboxylate + NAD+ + 2 H2O <=> L-Glutamate + NADH + H+ (R00707, EC 1.2.1.88). Catalysed by RHH-type transcriptional regulator, proline utilization regulon repressor / proline dehydrogenase / delta 1-pyrroline-5-carboxylate dehydrogenase: putA.
L-1-Pyrroline-3-hydroxy-5-carboxylate => Hydroxyproline. Hydroxyproline + NAD+ <=> L-1-Pyrroline-3-hydroxy-5-carboxylate + NADH + H+ (R03291, EC 1.5.1.2). Catalysed by pyrroline-5-carboxylate reductase: proC.
L-1-Pyrroline-3-hydroxy-5-carboxylate => Hydroxyproline. Hydroxyproline + NADP+ <=> L-1-Pyrroline-3-hydroxy-5-carboxylate + NADPH + H+ (R03293, EC 1.5.1.2). Catalysed by pyrroline-5-carboxylate reductase: proC.
L-4-Hydroxyglutamate semialdehyde => L-erythro-4-Hydroxyglutamate. L-erythro-4-Hydroxyglutamate + NADH + H+ <=> L-4-Hydroxyglutamate semialdehyde + NAD+ + H2O (R05051, EC 1.2.1.88). Catalysed by RHH-type transcriptional regulator, proline utilization regulon repressor / proline dehydrogenase / delta 1-pyrroline-5-carboxylate dehydrogenase: putA.
L-1-Pyrroline-3-hydroxy-5-carboxylate => L-erythro-4-Hydroxyglutamate. L-1-Pyrroline-3-hydroxy-5-carboxylate + NAD+ + 2 H2O <=> L-erythro-4-Hydroxyglutamate + NADH + H+ (R04444, EC 1.2.1.88). Catalysed by RHH-type transcriptional regulator, proline utilization regulon repressor / proline dehydrogenase / delta 1-pyrroline-5-carboxylate dehydrogenase: putA.
L-1-Pyrroline-3-hydroxy-5-carboxylate => L-erythro-4-Hydroxyglutamate. L-1-Pyrroline-3-hydroxy-5-carboxylate + NADP+ + 2 H2O <=> L-erythro-4-Hydroxyglutamate + NADPH + H+ (R04445, EC 1.2.1.88). Catalysed by RHH-type transcriptional regulator, proline utilization regulon repressor / proline dehydrogenase / delta 1-pyrroline-5-carboxylate dehydrogenase: putA.
Carboxynorspermidine => Norspermidine. Carboxynorspermidine <=> Norspermidine + CO2 (R09082, EC 4.1.1.96). Catalysed by carboxynorspermidine decarboxylase: nspC.

## Modules complete in this genome
Proline biosynthesis, glutamate => proline (M00015)
Proline degradation, proline => glutamate (M00970)
